Pathway: Nucleocytoplasmic transport - Kwoniella newhampshirensis
KEGG pathway kne03013
Organism: Kwoniella newhampshirensis (Eukaryotes > Fungi > Basidiomycetes > Tremellomycetes)
The steps and any description are KEGG's general ones. This genome's genes are matched to them by orthology.
Class: Genetic Information Processing > Translation

Genes
* IAR55_001293 (92178552): elongation factor 1-alpha [K03231]
* IAR55_006184 (92183442): 60S ribosomal export protein NMD3 [K07562]
* IAR55_005006 (92182264): GTP-binding nuclear protein Ran [K07936]
* IAR55_001395 (92178654): nucleoprotein TPR [K09291]
* IAR55_003937 (92181195): ubiquitin-conjugating enzyme E2 I [K10577]
* IAR55_004277 (92181535): ATP-dependent RNA helicase UAP56/SUB2 [K12812; EC 5.6.2.7]
* IAR55_000869 (92178128): RNA-binding protein 8A [K12876]
* IAR55_005046 (92182304): THO complex subunit 1 [K12878]
* IAR55_000167 (92177427): THO complex subunit 2 [K12879]
* IAR55_003476 (92180734): THO complex subunit 4 [K12881]
* IAR55_004120 (92181378): THO complex subunit 4 [K12881]
* IAR55_000583 (92177843): nuclear cap-binding protein subunit 1 [K12882]
* IAR55_001776 (92179035): nuclear cap-binding protein subunit 2 [K12883]
* IAR55_002415 (92179673): ATP-dependent RNA helicase [K13025; EC 5.6.2.7]
* IAR55_003984 (92181242): THO complex subunit 5 [K13174]
* IAR55_004035 (92181293): protein transport protein SEC13 [K14004]
* IAR55_003850 (92181108): nuclear RNA export factor [K14284]
* IAR55_000766 (92178026): NTF2-related export protein 1/2 [K14285]
* IAR55_005016 (92182274): exportin-T [K14288]
* IAR55_003385 (92180643): exportin-1 [K14290]
* IAR55_005883 (92183141): importin subunit beta-1 [K14293]
* IAR55_000558 (92177818): nuclear pore complex protein Nup98-Nup96 [K14297]
* IAR55_004593 (92181851): mRNA export factor [K14298]
* IAR55_000592 (92177852): nucleoporin SEH1 [K14299]
* IAR55_002547 (92179805): nuclear pore complex protein Nup133 [K14300]
* IAR55_003879 (92181137): nuclear pore complex protein Nup107 [K14301]
* IAR55_002717 (92179975): nuclear pore complex protein Nup160 [K14303]
* IAR55_000233 (92177493): nuclear pore complex protein Nup85 [K14304]
* IAR55_002804 (92180062): nuclear pore complex protein Nup62 [K14306]
* IAR55_006547 (92183805): nucleoporin p58/p45 [K14307]
* IAR55_005297 (92182555): nuclear pore complex protein Nup54 [K14308]
* IAR55_000963 (92178222): nuclear pore complex protein Nup93 [K14309]
* IAR55_006478 (92183736): nuclear pore complex protein Nup205 [K14310]
* IAR55_006854 (92184112): nuclear pore complex protein Nup188 [K14311]
* IAR55_005865 (92183123): nuclear pore complex protein Nup155 [K14312]
* IAR55_002707 (92179965): nucleoporin NDC1 [K14315]
* IAR55_002802 (92180060): Ran GTPase-activating protein 1 [K14319]
* IAR55_005304 (92182562): histone deacetylase complex subunit SAP18 [K14324]
* IAR55_000781 (92178040): RNA-binding protein with serine-rich domain 1 [K14325]
* IAR55_004518 (92181776): regulator of nonsense transcripts 1 [K14326; EC 5.6.2.5, 5.6.2.3]
* IAR55_006915 (92184173): regulator of nonsense transcripts 2 [K14327]
* IAR55_004989 (92182247): regulator of nonsense transcripts 3 [K14328]
* IAR55_002571 (92179829): importin subunit alpha-6/7 [K15042]
* IAR55_001384 (92178643): transportin-3 [K15436]
* IAR55_001169 (92178428): exportin-2 (importin alpha re-exporter) [K18423]
* IAR55_004110 (92181368): ATP-dependent RNA helicase DDX19/DBP5 [K18655; EC 5.6.2.7]
* IAR55_004410 (92181668): nucleoporin NUP1 [K18721]
* IAR55_001528 (92178787): nucleoporin NUP2 [K18722]
* IAR55_005376 (92182634): nucleoporin GLE1 [K18723]
* IAR55_002468 (92179726): nucleoporin POM152 [K18725]
* IAR55_004785 (92182043): transportin-1 [K18752]
* IAR55_006820 (92184078): importin-4 [K20221]
* IAR55_003516 (92180774): importin-5 [K20222]
* IAR55_005145 (92182403): importin-9 [K20224]
* IAR55_001048 (92178307): transmembrane protein 33 [K20724]
* IAR55_002091 (92179350): importin-11 [K25201]
